Phospholipid metabolism in Algimonas arctica

Class: Lipid metabolism. Proteins placed by automatic annotation (unreviewed entries).

Member: acyl phosphate:glycerol-3-phosphate acyltransferase (EC 2.3.1.275). Genes: plsY (GCM10009069_26540, A0A8J3G356)
  an acyl phosphate + sn-glycerol 3-phosphate = a 1-acyl-sn-glycero-3-phosphate + phosphate [RHEA:34075]
Member: phosphate acyltransferase (EC 2.3.1.274). Genes: plsX (GCM10009069_03880, A0A8J3G1C5)
  a fatty acyl-[ACP] + phosphate = an acyl phosphate + holo-[ACP] [RHEA:42292]
